One subsystem of AGORA2 Clostridium lavalense NLAE zl G277, a genome-scale metabolic model of Clostridium lavalense NLAE zl G277, version 2.01: 16 reactions and 15 genes.

- Maltose + maltotriose -> D-glucose + Maltotetraose in the cytosol. Amylomaltase (maltotriose) (EC 2.4.1.25), encoded by BMY83_RS10445 or BMY83_RS06250. MetaNetX MNXR94163.
- Water + alpha-Methyl-D-glucoside <-> D-glucose + methanol in the cytosol. beta-glucosidase (methyl-alpha-D-glucoside) (EC 3.2.1.21), encoded by BMY83_RS29275 or BMY83_RS15520 or BMY83_RS20790 or BMY83_RS20265. MetaNetX MNXR94312.
- Water + beta-Methylglucoside <-> D-glucose + methanol in the cytosol. beta-glucosidase (EC 3.2.1.21), encoded by BMY83_RS15520 or BMY83_RS29275 or BMY83_RS20265 or BMY83_RS20790. MetaNetX MNXR94313.
- Maltose + hydrogenphosphate <-> beta D-Glucose 1-phosphate + D-glucose in the cytosol. Maltose phosphorylase (EC 2.4.1.8), encoded by BMY83_RS21710 and BMY83_RS21710. MetaNetX MNXR93724.
- hydrogenphosphate + Trehalose <-> beta D-Glucose 1-phosphate + D-glucose in the cytosol. alpha,alpha-Trehalose:orthophosphate beta-D-glucosyltransferase (EC 2.4.1.64), encoded by BMY83_RS21710 and BMY83_RS21710. MetaNetX MNXR93767.
- Maltose + Maltotetraose -> D-glucose + maltopentaose in the cytosol. Amylomaltase (maltotetraose) (EC 2.4.1.25), encoded by BMY83_RS10445 or BMY83_RS06250. MetaNetX MNXR94164.
- Maltose + maltopentaose -> D-glucose + Maltohexaose in the cytosol. Amylomaltase (maltopentaose) (EC 2.4.1.25), encoded by BMY83_RS10445 or BMY83_RS06250. MetaNetX MNXR94165.
- Maltose + Maltohexaose -> D-glucose + maltoheptaose in the cytosol. Amylomaltase (maltohexaose) (EC 2.4.1.25), encoded by BMY83_RS06250 or BMY83_RS10445. MetaNetX MNXR94166.
- cellobiose + Water -> 2 D-glucose in the cytosol. 1,4-beta-D-Glucan glucohydrolase (EC 3.2.1.21), encoded by BMY83_RS15520 or BMY83_RS29275 or BMY83_RS20265 or BMY83_RS20790. MetaNetX MNXR6106.
- Water + Sucrose 6-phosphate -> D-Fructose + D-Glucose 6-phosphate in the cytosol. beta-fructofuranosidase (EC 3.2.1.26), encoded by BMY83_RS26590. MetaNetX MNXR82862.
- ADP alpha-D-glucoside(2-) -> ADP + Glycogen + proton in the cytosol. glycogen synthase (ADPGlc) (EC 2.4.1.21), encoded by BMY83_RS08315. MetaNetX MNXR80378.
- Glycogen + hydrogenphosphate -> D-Glucose 1-phosphate in the cytosol. glycogen phosphorylase, encoded by BMY83_RS19005 or BMY83_RS06260. MetaNetX MNXR93939.
- CTP + D-Glucose 1-phosphate + proton <-> CDPglucose + Diphosphate in the cytosol. Glucose-1-phosphate cytidylyltransferase (EC 2.7.7.33), encoded by BMY83_RS20880. MetaNetX MNXR71287.
- Water + Maltose 6-phosphate -> D-Glucose 6-phosphate + D-glucose in the cytosol. maltose-6-phosphate hydrolase (EC 3.2.1.122), encoded by BMY83_RS05325. MetaNetX MNXR93691.
- Acetyl-CoA + Maltose <-> Acetyl-maltose + Coenzyme A in the cytosol. maltose O-acetyltransferase (EC 2.3.1.79), encoded by BMY83_RS00465. MetaNetX MNXR3392.
- Water + alpha,alpha-Trehalose 6-phosphate -> D-Glucose 6-phosphate + D-glucose in the cytosol. trehalose-6-phosphate hydrolase (EC 3.2.1.93), encoded by BMY83_RS07930. MetaNetX MNXR93690.

Genes: BMY83_RS10445, BMY83_RS06250, BMY83_RS15520, BMY83_RS29275, BMY83_RS20265, BMY83_RS20790, BMY83_RS26590, BMY83_RS20880, BMY83_RS19005, BMY83_RS06260, BMY83_RS08315, BMY83_RS05325, BMY83_RS00465, BMY83_RS21710, BMY83_RS07930

Subsystem: Starch and sucrose metabolism